A KEGG organism pathway
Organism: Pectobacterium parmentieri RNS 08-42-1A (Prokaryotes > Bacteria > Enterobacteria > Pectobacterium)
Derived from the reference map by orthology, which does not show that the pathway is active here.

## Reaction sequence 1
Step 1: L-Glutamate => L-Glutamyl 5-phosphate. ATP + L-Glutamate <=> ADP + L-Glutamyl 5-phosphate (R00239, EC 2.7.2.11). Catalysed by glutamate 5-kinase: A8F97_01485.
Step 2: L-Glutamyl 5-phosphate => L-Glutamate 5-semialdehyde. L-Glutamate 5-semialdehyde + Orthophosphate + NADP+ <=> L-Glutamyl 5-phosphate + NADPH + H+ (R03313, EC 1.2.1.41). Catalysed by glutamate-5-semialdehyde dehydrogenase: A8F97_01490.
Step 3: L-Glutamate 5-semialdehyde <=> (S)-1-Pyrroline-5-carboxylate. L-Glutamate 5-semialdehyde <=> (S)-1-Pyrroline-5-carboxylate + H2O (R03314). Non-enzymatic.
Step 4: (S)-1-Pyrroline-5-carboxylate <=> L-Proline. L-Proline + NADP+ <=> (S)-1-Pyrroline-5-carboxylate + NADPH + H+ (R01251, EC 1.5.1.2). Catalysed by pyrroline-5-carboxylate reductase: A8F97_00605.

## Reaction sequence 2
Step 1: L-Proline => (S)-1-Pyrroline-5-carboxylate. L-Proline + Quinone <=> (S)-1-Pyrroline-5-carboxylate + Hydroquinone (R01253, EC 1.5.5.2). Catalysed by RHH-type transcriptional regulator, proline utilization regulon repressor / proline dehydrogenase / delta 1-pyrroline-5-carboxylate dehydrogenase: putA (A8F97_20435).
Step 2: (S)-1-Pyrroline-5-carboxylate <=> L-Glutamate 5-semialdehyde. L-Glutamate 5-semialdehyde <=> (S)-1-Pyrroline-5-carboxylate + H2O (R03314). Non-enzymatic.
Step 3: L-Glutamate 5-semialdehyde => L-Glutamate. L-Glutamate 5-semialdehyde + NADP+ + H2O <=> L-Glutamate + NADPH + H+ (R13148, EC 1.2.1.88). Catalysed by RHH-type transcriptional regulator, proline utilization regulon repressor / proline dehydrogenase / delta 1-pyrroline-5-carboxylate dehydrogenase: putA.

## Further reactions
  L-Arginine => Agmatine. L-Arginine <=> Agmatine + CO2 (R00566, EC 4.1.1.19). Catalysed by arginine decarboxylase: A8F97_21990.
  (S)-1-Pyrroline-5-carboxylate <=> L-Proline. L-Proline + NAD+ <=> (S)-1-Pyrroline-5-carboxylate + NADH + H+ (R01248, EC 1.5.1.2). Catalysed by pyrroline-5-carboxylate reductase: A8F97_00605.
  L-Ornithine => Putrescine. L-Ornithine <=> Putrescine + CO2 (R00670, EC 4.1.1.17). Catalysed by ornithine decarboxylase: A8F97_01565.
  Agmatine => N-Carbamoylputrescine. Agmatine + H2O <=> N-Carbamoylputrescine + Ammonia (R01416, EC 3.5.3.12). Catalysed by agmatine deiminase: A8F97_17575.
  N-Carbamoylputrescine => Putrescine. N-Carbamoylputrescine + H2O <=> Putrescine + CO2 + Ammonia (R01152, EC 3.5.1.53). Catalysed by N-carbamoylputrescine amidase: A8F97_17580.
  4-Aminobutyraldehyde => 4-Aminobutanoate. 4-Aminobutyraldehyde + NAD+ + H2O <=> 4-Aminobutanoate + NADH + H+ (R02549, EC 1.2.1.19). Catalysed by aminobutyraldehyde dehydrogenase: A8F97_09735.
  Putrescine => N-Acetylputrescine. Acetyl-CoA + Putrescine <=> CoA + N-Acetylputrescine (R01154, EC 2.3.1.57). Catalysed by diamine N-acetyltransferase: A8F97_02700.
  Putrescine => 4-Aminobutyraldehyde. Putrescine + 2-Oxoglutarate <=> 4-Aminobutyraldehyde + L-Glutamate (R01155, EC 2.6.1.82). Catalysed by putrescine aminotransferase: A8F97_09730.
  L-Glutamate 5-semialdehyde => L-Glutamate. L-Glutamate 5-semialdehyde + NAD+ + H2O <=> L-Glutamate + NADH + H+ (R00245, EC 1.2.1.88). Catalysed by RHH-type transcriptional regulator, proline utilization regulon repressor / proline dehydrogenase / delta 1-pyrroline-5-carboxylate dehydrogenase: putA.
  (S)-1-Pyrroline-5-carboxylate => L-Glutamate. (S)-1-Pyrroline-5-carboxylate + NAD+ + 2 H2O <=> L-Glutamate + NADH + H+ (R00707, EC 1.2.1.88). Catalysed by RHH-type transcriptional regulator, proline utilization regulon repressor / proline dehydrogenase / delta 1-pyrroline-5-carboxylate dehydrogenase: putA.
  L-1-Pyrroline-3-hydroxy-5-carboxylate => Hydroxyproline. Hydroxyproline + NAD+ <=> L-1-Pyrroline-3-hydroxy-5-carboxylate + NADH + H+ (R03291, EC 1.5.1.2). Catalysed by pyrroline-5-carboxylate reductase: A8F97_00605.
  L-1-Pyrroline-3-hydroxy-5-carboxylate => Hydroxyproline. Hydroxyproline + NADP+ <=> L-1-Pyrroline-3-hydroxy-5-carboxylate + NADPH + H+ (R03293, EC 1.5.1.2). Catalysed by pyrroline-5-carboxylate reductase: A8F97_00605.
  L-4-Hydroxyglutamate semialdehyde => L-erythro-4-Hydroxyglutamate. L-erythro-4-Hydroxyglutamate + NADH + H+ <=> L-4-Hydroxyglutamate semialdehyde + NAD+ + H2O (R05051, EC 1.2.1.88). Catalysed by RHH-type transcriptional regulator, proline utilization regulon repressor / proline dehydrogenase / delta 1-pyrroline-5-carboxylate dehydrogenase: putA.
  L-erythro-4-Hydroxyglutamate => (4R)-4-Hydroxy-2-oxoglutarate. L-erythro-4-Hydroxyglutamate + 2-Oxoglutarate <=> (4R)-4-Hydroxy-2-oxoglutarate + L-Glutamate (R05052, EC 2.6.1.1). Catalysed by aspartate aminotransferase: A8F97_08580.
  L-erythro-4-Hydroxyglutamate => (4R)-4-Hydroxy-2-oxoglutarate. D-Aspartate + (4R)-4-Hydroxy-2-oxoglutarate <=> Oxaloacetate + L-erythro-4-Hydroxyglutamate (R05053, EC 2.6.1.21). Catalysed by D-alanine transaminase: A8F97_11850.
  L-1-Pyrroline-3-hydroxy-5-carboxylate => L-erythro-4-Hydroxyglutamate. L-1-Pyrroline-3-hydroxy-5-carboxylate + NAD+ + 2 H2O <=> L-erythro-4-Hydroxyglutamate + NADH + H+ (R04444, EC 1.2.1.88). Catalysed by RHH-type transcriptional regulator, proline utilization regulon repressor / proline dehydrogenase / delta 1-pyrroline-5-carboxylate dehydrogenase: putA.
  L-1-Pyrroline-3-hydroxy-5-carboxylate => L-erythro-4-Hydroxyglutamate. L-1-Pyrroline-3-hydroxy-5-carboxylate + NADP+ + 2 H2O <=> L-erythro-4-Hydroxyglutamate + NADPH + H+ (R04445, EC 1.2.1.88). Catalysed by RHH-type transcriptional regulator, proline utilization regulon repressor / proline dehydrogenase / delta 1-pyrroline-5-carboxylate dehydrogenase: putA.

The pathway described above: Arginine and proline metabolism - Pectobacterium parmentieri RNS 08-42-1A
KEGG pathway ppar00330
Class: Metabolism > Amino acid metabolism

## Modules complete in this genome
  Proline biosynthesis, glutamate => proline (M00015)
  Proline degradation, proline => glutamate (M00970)
